XMP biosynthesis via de novo pathway in Solimonas fluminis

Class: Purine metabolism. Proteins placed by automatic annotation (unreviewed entries).

Sub-pathway: XMP from IMP
Step 1 of 1: IMP dehydrogenase (EC 1.1.1.205). Genes: guaB (C3942_07990, A0A2S5TIP7)
  IMP + NAD(+) + H2O = XMP + NADH + H(+) [RHEA:11708]
